# miR-494 (seed GAAACAU)

Organism: Pan troglodytes
Source: TargetScanHuman 8.0
Method: default predictions from seed matches in 3' UTRs; a lower score predicts stronger repression; sites lie in this species' sequence aligned to the human 3' UTR, and genes are matched by the human symbol

Members: ptr-miR-494 UGAAACAUACACGGGAAACCUC

Cumulative weighted context++ score -0.4 or lower (15):
PPWD1, CYSTM1, ATXN3, PGPEP1L, PBRM1, TXNL1, PDCL3, KLRC4, AL590452.1, CNR1, DCP1B, PTEN, NFAT5, CDK6, PROS1

Score from -0.4 to -0.2 (93):
PITX2, SLC26A3, JAKMIP2, ELP1, BHLHE40, SOCS5, PLA2G12B, MRPS23, SLA2, IL12B, DLGAP1, CLOCK, C3orf62, SLC46A3, HIVEP1, RDH10, EVI5, EIF1, LEFTY2, GULP1, CAV2, JUND, PLEKHA8, ENAH, BCAP29,
TMX3, PRR14, TCF7L2, PTPN12, RBM18, SHOC2, CAMK1, ZNF207, RORB, C1QTNF7, SCD5, C10orf118, EIF1B, BEND6, ZC3H7A, TAOK1, SOCS6, ACTRT3, B3GALT2, PHOX2B, MORF4L2, BBC3, NHLH2, ACBD4, UBP1,
GUCY1A2, DBR1, NKX2-4, VASH2, LYSMD3, CKS1B, RP11-676J12.7, RWDD4, FBXO34, VSTM5, WDR45B, RAB5A, NUTF2, BACH1, H3F3A, TMEM154, ATP6V1C1, SRSF7, SLC35F5, C11orf30, DNAJA2, STT3B, PRRG1, SERP1, SRFBP1,
XKR4, NR6A1, TMEM135, RAD23B, CGGBP1, KCTD14, CBX3, GTF3C6, SIPA1L3, C1orf87, GABRA5, NOCT, KIAA1598, FAM171B, SLC25A40, CLPTM1L, SNX13, NMNAT2

Score weaker than -0.2, or not scored (504):
PTCHD3, RP11-195F19.5, UBR2, SLC30A4, APTX, ILDR1, AGO4, GIPC2, XKR9, HIC2, PPARGC1A, MRPL45, IGF1R, ZNF704, SETD7, SUV39H2, TSC22D2, KCTD10, UBE2K, PFDN4, SHANK3, EMC4, CTNNA2, FOXD3, ITGA10,
CXCR5, CNIH1, F11R, PYGO1, SLC4A4, SAR1B, APLN, TSPOAP1, SAP18, RYBP, NFE2L1, ZFX, WDR83OS, LMX1A, MTCL1, ARHGEF12, LGALSL, MINDY1, ERLIN2, MYO10, SYNE2, SNIP1, PIP4K2B, SLC35G1, SGK494,
MINDY2, RRM2B, GCA, KNTC1, ANKHD1, CFTR, TACC2, ZBTB20, ARFGEF1, SRP9, MPLKIP, P4HA2, SPATS2, GHR, SMAD9, MBTPS2, RALGAPA2, PRKAB2, KIAA1549, STXBP6, ZMYM3, DSG2, TNIK, ECD, AL021546.6,
KLF11, RAD51D, SCYL3, ANKRD17, DENND6A, OTUD3, PPP4R1L, GALNT7, IL6ST, PITPNB, ATP8A2, STAMBPL1, POLR1C, SLC38A2, VPS26B, ELOVL5, ARHGAP36, MBD5, TBC1D4, RUFY1, G3BP1, CELF2, UBE2I, PLEKHA2, MCC,
CCNT2, KDM5B, POLR3H, EIF3M, RB1CC1, OPCML, ZNF668, YIPF4, PCDH10, RTCB, ASXL2, TSC22D1, PRICKLE2, MEGF9, ARHGAP5, CRISPLD1, PDGFRA, TMEM70, BMPR2, ZC3H12B, WIPF1, SGK3, GDNF, LUC7L3, PPP2R2B,
RP11-192H23.4, BCL2L11, MACC1, FAM204A, LAMP5, SMARCA5, ARHGAP19, ADCY5, WASL, TAF4B, GDAP1, CTDSPL2, UBQLN1, QTMAN, UBN2, GAN, CWC15, HMGB3, ATF3, ADAM10, HTRA1, ABI2, DIRAS2, DCLK1, SFSWAP,
GRIN2A, YTHDF2, BRMS1L, KLF7, IGF1, ZNF639, FOXJ3, GTF2E1, SZT2, KCNK1, LRRC4C, GRIK3, CLASP1, PNOC, DNAL1, ANKRD50, DCAF7, XIAP, NHERF2, LANCL2, CBLL1, GEMIN8, WNT3, SLC9A7, CDH4,
DMWD, ACVR1C, STRBP, ORAI3, MMP16, ZNF793, TYRO3, CDCA2, JADE2, CADM1, RAB5B, MATCAP2, PRPF40A, NEGR1, NPR3, CCDC171, NAALADL2, CAMK2D, ADARB2, TMEM170A, HOXB5, RAD54L2, ANKS1B, RCAN2, TMEM255A,
C17orf100, BCKDK, ARID4B, ZDHHC13, BTAF1, SHROOM3, STAC2, ARPP19, LIF, PTPRB, WNT2B, FGF7, MDM4, USB1, CA5B, NRG3, NPAS2, SLC22A17, ATP10A, SAMD1, EIF5, SVEP1, MAP2K6, UBTD2, SSX2IP,
PTPN14, TNFRSF9, IKZF3, HS3ST3B1, PIGM, PARP16, SART3, CXXC4, SEMA3A, HAS2, VMA22, ATL3, GLI3, CDS1, RANBP6, SLC25A16, GPR137C, NDUFC2-KCTD14, ZZZ3, RRP8, TRIM44, HSPA12A, PTCHD1, FSTL4, CNBP,
DBX2, SHC3, KLHL8, CCNT1, RPP14, DCBLD2, BMPR1A, ZBTB43, TRAF3, ZNF281, ZIC2, IRAK3, RPS6KA3, ITGB3BP, CAND1, OTUD4, IGDCC4, MMD, GABRP, ZBTB10, C4orf29, RPRD1A, GOSR1, GMEB1, GATAD2B,
AGFG1, AGO1, RTF1, CLUH, EN2, SOX7, GABPB2, ARHGAP26, CELF1, ELL, BMAL1, ZNF621, CACYBP, PGK1, WWC2, COL8A1, NETO2, BNC2, C8orf44-SGK3, ITGB1BP1, STAU2, SCARB2, FUT8, MAPK10, IMPACT,
DHX40, KRT85, ACTR3, DSEL, TACC1, GPR158, TRERF1, GGNBP2, ARCN1, TSHR, ATRX, SPTSSA, GREM2, SLC39A1, PRDM6, GRINA, BDNF, CDK4, GRM1, SMARCE1, PRMT6, TRPS1, VCAN, C1orf122, SERINC4,
SLC7A2, KLHL6, SACK1A, SYNCRIP, ALG14, RNF152, TBL1X, TTC39C, C16orf72, SNX29, CYFIP2, STRIP2, MTF1, PDGFA, CNOT7, AKT3, APC, ARHGEF17, USP31, AC026703.1, RAP2B, NSG2, YBX1, KPNA1, FHOD3,
USP47, PPM1D, CTIF, G3BP2, SLIT2, CCNY, ZMAT2, DNAJC30, GLIS3, SIRT1, CAST, TLNRD1, KCMF1, MOSPD2, FOXJ2, KIT, LMO1, MMGT1, LCOR, CACNA1C, RNF20, EIF5A2, ELOVL2, ULK2, FBXO9,
HNRNPA3, RORA, HMGCS1, FBXO11, ZNF641, HHIP, ELF2, CAMK1D, ADCY6, NFIB, YEATS2, MTDH, CLPB, PYURF, ROCK1, BLOC1S5, SPPL3, ASXL3, SFPQ, RTKN2, CSNK1G1, RAB2B, PLCB1, HTRA3, PLEKHH1,
SLC25A51, NOVA1, MGA, FBN1, P4HA1, RBM39, ESRRG, MARCHF7, SNTB2, AGO3, BRIP1, TANC2, TOR1AIP1, MSL2, SIRT3, CEP41, FGFR2, RASGRF1, NSD1, SIK2, GRIK2, HIF1A, TRPM3, TAOK3, NACC2,
TSHZ2, DHX33, NPAS3, EMC2, YIPF6, PAWR, KIF5C, PKNOX1, CUL4A, YY1, UPF2, CD3G, SUN1, PSD3, PLCXD3, ERO1B, GK5, NUP88, RAPH1, TOR1A, NADK, IGF2BP1, CUL3, CTDSP1, CAMSAP2,
KIF2A, PHF24, GRK3, PRRC2B, CCND2, RBM23, MAT2A, EMC7, HSPA13, MCTP1, PEX26, LMOD2, DSCAML1, DLD, YAF2, H3-3B, PCSK1, C9, NNT, BCKDHB, ZFHX4, LMOD3, WDR37, DPYSL2, ELF1,
NCKAP1L, ZNF623, USP48, NABP1, NEXMIF, COA4, OSBPL6, PURB, UBXN2A, CEP57L1, SLBP, GATC, LRP1B, SZRD1, LRTM2, DPYSL3, ZNF292, UNC45B, ZFHX3, HEPHL1, PTPN11, CNKSR3, IARS1, CSRNP3, IRS1,
AP5M1, ZRANB3, LDLRAP1, RBM48
